Protein biosynthesis > ribosome biogenesis > large ribosomal subunit (LSU) > LSU proteome > component RPL9
Triticum turgidum, MapMan bin assignment (PLAZA 5.0)

Identifier: 17.1.2.1.8
Parent bin: Protein biosynthesis > ribosome biogenesis > large ribosomal subunit (LSU) > LSU proteome

Genes assigned to this bin (4):
TRITD3Av1G003100, TRITD3Bv1G002010, TRITD7Av1G003370, TRITD3Bv1G001800
